Organism: Kytococcus sedentarius DSM 20547. Proteins placed by automatic annotation (unreviewed entries).

Sub-pathway: carbamoyl phosphate from bicarbonate
Step 1 of 1: carbamoyl-phosphate synthase (glutamine-hydrolyzing) (EC 6.3.5.5). Genes: carA (Ksed_12680, C7NHE3)
  hydrogencarbonate + L-glutamine + 2 ATP + H2O = carbamoyl phosphate + L-glutamate + 2 ADP + phosphate + 2 H(+) [RHEA:18633]
  L-glutamine + H2O = L-glutamate + NH4(+) [RHEA:15889]
Step 1 of 1: carbamoyl-phosphate synthase (glutamine-hydrolyzing) (EC 6.3.5.5); carbamoyl-phosphate synthase (ammonia) (EC 6.3.4.16). Genes: carB (Ksed_12690, C7NHE4)
  hydrogencarbonate + L-glutamine + 2 ATP + H2O = carbamoyl phosphate + L-glutamate + 2 ADP + phosphate + 2 H(+) [RHEA:18633]
  hydrogencarbonate + NH4(+) + 2 ATP = carbamoyl phosphate + 2 ADP + phosphate + 2 H(+) [RHEA:18029]

Sub-pathway: L-arginine from L-ornithine and carbamoyl phosphate
Step 2 of 3: argininosuccinate synthase (EC 6.3.4.5). Genes: argG (Ksed_10110, C7NGE8)
  L-citrulline + L-aspartate + ATP = 2-(N(omega)-L-arginino)succinate + AMP + diphosphate + H(+) [RHEA:10932]
Step 3 of 3: argininosuccinate lyase (EC 4.3.2.1). Genes: argH (Ksed_10100, C7NGE7)
  2-(N(omega)-L-arginino)succinate = fumarate + L-arginine [RHEA:24020]

Not placed at a step:
Other members. Genes: argR (Ksed_10120, C7NGE9)

Pathway: L-arginine biosynthesis (amino-acid biosynthesis) in Kytococcus sedentarius DSM 20547.
